Organism: Calamus simplicifolius
Source: MapMan bin assignment (PLAZA 5.0)

Oxidase (11):
CALSI_Maker00029170, CALSI_Maker00023892, CALSI_Maker00023414, CALSI_Maker00025131, CALSI_Maker00022157, CALSI_Maker00020496, CALSI_Maker00028797, CALSI_Maker00001720, CALSI_Maker00048371, CALSI_Maker00031967, CALSI_Maker00047190

MapMan bin: Redox homeostasis > ascorbate-based redox regulation > ascorbate metabolism > L-gulose and D-gluconorate biosynthesis pathways
Identifier: 10.5.6.2
Parent bin: Redox homeostasis > ascorbate-based redox regulation > ascorbate metabolism
Child terms with annotated genes: Redox homeostasis > ascorbate-based redox regulation > ascorbate metabolism > L-gulose and D-gluconorate biosynthesis pathways > L-gulono-1,4-lactone oxidase (GULLO) (11)
